Organism: Tripterygium wilfordii
Source: MapMan bin assignment (PLAZA 5.0)

Genes assigned to this bin (2):
- TWI32G0690
- TWI34G0902

MapMan bin: RNA processing > RNA surveillance > mRNA deadenylation-dependent decay > mRNA deadenylation > CCR4-NOT complex > component NOT3/5
Identifier: 16.4.2.1.2.5
Parent bin: RNA processing > RNA surveillance > mRNA deadenylation-dependent decay > mRNA deadenylation > CCR4-NOT complex
